# Folate biosynthesis - Alternaria dauci
KEGG pathway adac00790
Organism: Alternaria dauci (Eukaryotes > Fungi > Ascomycetes > Dothideomycetes)
Genes are placed on KEGG's reference pathway by orthology. The organism may not use every step.
Class: Metabolism > Metabolism of cofactors and vitamins

## Tetrahydrofolate biosynthesis, GTP => THF (module M00126, partly present)
1. GTP => Formamidopyrimidine nucleoside triphosphate. GTP + H2O <=> Formamidopyrimidine nucleoside triphosphate (R00428, EC 3.5.4.16). Catalysed by GTP cyclohydrolase IA: ACET3X_003477 (96083799).
2. Formamidopyrimidine nucleoside triphosphate => 2,5-Diaminopyrimidine nucleoside triphosphate. Formamidopyrimidine nucleoside triphosphate + H2O <=> 2,5-Diaminopyrimidine nucleoside triphosphate + Formate (R05046, EC 3.5.4.16). Catalysed by GTP cyclohydrolase IA: ACET3X_003477.
3. 2,5-Diaminopyrimidine nucleoside triphosphate <=> 2,5-Diamino-6-(5'-triphosphoryl-3',4'-trihydroxy-2'-oxopentyl)-amino-4-oxopyrimidine (R05048, EC 3.5.4.16). Catalysed by GTP cyclohydrolase IA: ACET3X_003477.
4. 2,5-Diamino-6-(5'-triphosphoryl-3',4'-trihydroxy-2'-oxopentyl)-amino-4-oxopyrimidine => 7,8-Dihydroneopterin 3'-triphosphate. 7,8-Dihydroneopterin 3'-triphosphate + H2O <=> 2,5-Diamino-6-(5'-triphosphoryl-3',4'-trihydroxy-2'-oxopentyl)-amino-4-oxopyrimidine (R04639, EC 3.5.4.16). Catalysed by GTP cyclohydrolase IA: ACET3X_003477.
5. 7,8-Dihydroneopterin 3'-triphosphate => Dihydroneopterin phosphate. Reaction R04638. No gene is listed for this step.
6. Dihydroneopterin phosphate => 7,8-Dihydroneopterin. Reaction R04621. No gene is listed for this step.
* Alternative to steps 5-6: 7,8-Dihydroneopterin 3'-triphosphate => 7,8-Dihydroneopterin. 7,8-Dihydroneopterin 3'-triphosphate + 3 H2O <=> 7,8-Dihydroneopterin + 3 Orthophosphate (R04620, EC 3.1.3.1). Catalysed by alkaline phosphatase: ACET3X_002968 (96083290); alkaline phosphatase D: ACET3X_001344 (96081666), ACET3X_001613 (96081935), ACET3X_003500 (96083822).
7. 7,8-Dihydroneopterin => 6-(Hydroxymethyl)-7,8-dihydropterin. Reaction R03504. No gene is listed for this step.
8. 6-(Hydroxymethyl)-7,8-dihydropterin => 6-Hydroxymethyl-7,8-dihydropterin diphosphate. ATP + 6-(Hydroxymethyl)-7,8-dihydropterin <=> AMP + 6-Hydroxymethyl-7,8-dihydropterin diphosphate (R03503, EC 2.7.6.3). Catalysed by 2-amino-4-hydroxy-6-hydroxymethyldihydropteridine diphosphokinase / dihydropteroate synthase: ACET3X_001203 (96081525).
9. From the product of step 7: 6-(Hydroxymethyl)-7,8-dihydropterin => Dihydropteroate. 6-(Hydroxymethyl)-7,8-dihydropterin + 4-Aminobenzoate <=> Dihydropteroate + H2O (R03066, EC 2.5.1.15). Catalysed by 2-amino-4-hydroxy-6-hydroxymethyldihydropteridine diphosphokinase / dihydropteroate synthase: ACET3X_001203.
10. From the product of step 8: 6-Hydroxymethyl-7,8-dihydropterin diphosphate => Dihydropteroate. 6-Hydroxymethyl-7,8-dihydropterin diphosphate + 4-Aminobenzoate <=> Diphosphate + Dihydropteroate (R03067, EC 2.5.1.15). Catalysed by 2-amino-4-hydroxy-6-hydroxymethyldihydropteridine diphosphokinase / dihydropteroate synthase: ACET3X_001203.
11. Dihydropteroate => Dihydrofolate. ATP + Dihydropteroate + L-Glutamate <=> ADP + Orthophosphate + Dihydrofolate (R02237, EC 6.3.2.12, 6.3.2.17). Catalysed by folylpolyglutamate synthase: ACET3X_004884 (96085206); dihydrofolate synthase: ACET3X_004006 (96084328).
12. Dihydrofolate <=> Tetrahydrofolate. Tetrahydrofolate + NAD+ <=> Dihydrofolate + NADH + H+ (R00936, EC 1.5.1.3). Catalysed by dihydrofolate reductase: ACET3X_005278 (96085600). Alternatively: Tetrahydrofolate + NADP+ <=> Dihydrofolate + NADPH + H+ (R00939, EC 1.5.1.3). Catalysed by dihydrofolate reductase: ACET3X_005278.

## Further reactions
* GTP => 2,5-Diamino-6-(5-phospho-D-ribosylamino)pyrimidin-4(3H)-one. GTP + 4 H2O <=> Formate + 2,5-Diamino-6-(5-phospho-D-ribosylamino)pyrimidin-4(3H)-one + 2 Orthophosphate (R00425, EC 3.5.4.25). Catalysed by GTP cyclohydrolase II: ACET3X_003460 (96083782).
* Molybdopterin => Adenylated molybdopterin. ATP + Molybdopterin <=> Diphosphate + Adenylated molybdopterin (R09726, EC 2.7.7.75). Catalysed by gephyrin: ACET3X_002788 (96083110).
* Adenylated molybdopterin => Molybdoenzyme molybdenum cofactor. Adenylated molybdopterin + Molybdate <=> Molybdoenzyme molybdenum cofactor + AMP + H2O (R09735, EC 2.10.1.1). Catalysed by gephyrin: ACET3X_002788.
* Dihydrofolate <=> Folate. Dihydrofolate + NAD+ <=> Folate + NADH + H+ (R02235, EC 1.5.1.3). Catalysed by dihydrofolate reductase: ACET3X_005278.
* Folate => Tetrahydrofolate. Tetrahydrofolate + 2 NAD+ <=> Folate + 2 NADH + 2 H+ (R00937, EC 1.5.1.3). Catalysed by dihydrofolate reductase: ACET3X_005278.
* Tetrahydrofolate <=> THF-L-glutamate. ATP + Tetrahydrofolate + L-Glutamate <=> ADP + Orthophosphate + THF-L-glutamate (R00942, EC 6.3.2.17). Catalysed by folylpolyglutamate synthase: ACET3X_004884.
* Folate => Tetrahydrofolate. Tetrahydrofolate + 2 NADP+ <=> Folate + 2 NADPH + 2 H+ (R00940, EC 1.5.1.3). Catalysed by dihydrofolate reductase: ACET3X_005278.
* Dihydrofolate <=> Folate. Dihydrofolate + NADP+ <=> Folate + NADPH + H+ (R02236, EC 1.5.1.3). Catalysed by dihydrofolate reductase: ACET3X_005278.
* 6-Pyruvoyltetrahydropterin => 6-Lactoyl-5,6,7,8-tetrahydropterin. 6-Lactoyl-5,6,7,8-tetrahydropterin + NADP+ <=> 6-Pyruvoyltetrahydropterin + NADPH + H+ (R04285, EC 1.1.1.184). Catalysed by carbonyl reductase 1: ACET3X_009212 (96089534).
* 7,8-Dihydrobiopterin => Tetrahydrobiopterin. Tetrahydrobiopterin + NADP+ <=> 7,8-Dihydrobiopterin + NADPH + H+ (R11765, EC 1.5.1.3). Catalysed by dihydrofolate reductase: ACET3X_005278.
* Sepiapterin => 7,8-Dihydrobiopterin. 7,8-Dihydrobiopterin + NADP+ <=> Sepiapterin + NADPH + H+ (R02975, EC 1.1.1.184). Catalysed by carbonyl reductase 1: ACET3X_009212.
* Molybdoenzyme molybdenum cofactor => Thio-molybdenum cofactor. Molybdoenzyme molybdenum cofactor + L-Cysteine + Reduced acceptor + H+ <=> Thio-molybdenum cofactor + L-Alanine + H2O + Acceptor (R11583, EC 2.8.1.9). Catalysed by molybdenum cofactor sulfurtransferase: ACET3X_008103 (96088425).
* Chorismate => 4-Amino-4-deoxychorismate. Chorismate + L-Glutamine <=> 4-Amino-4-deoxychorismate + L-Glutamate (R01716, EC 2.6.1.85). Catalysed by para-aminobenzoate synthetase: ACET3X_006056 (96086378).
* 4-Amino-4-deoxychorismate => 4-Aminobenzoate. 4-Amino-4-deoxychorismate <=> 4-Aminobenzoate + Pyruvate (R05553, EC 4.1.3.38). Catalysed by 4-amino-4-deoxychorismate lyase: ACET3X_008926 (96089248), ACET3X_008929 (96089251).
* THF-polyglutamate <=> THF-polyglutamate. ATP + THF-polyglutamate(n) + L-Glutamate <=> ADP + Orthophosphate + THF-polyglutamate(n+1) (R04241, EC 6.3.2.17). Catalysed by folylpolyglutamate synthase: ACET3X_004884.
